MapMan bin: Protein biosynthesis > organelle machinery > mitochondrial ribosome > small ribosomal subunit proteome
Species: Triticum aestivum
Database: MapMan bin assignment (PLAZA 5.0)
Identifier: 17.7.1.2
Parent bin: Protein biosynthesis > organelle machinery > mitochondrial ribosome
Child terms with annotated genes: Protein biosynthesis > organelle machinery > mitochondrial ribosome > small ribosomal subunit proteome > component mtRPS12 (20); Protein biosynthesis > organelle machinery > mitochondrial ribosome > small ribosomal subunit proteome > component mtRPS13 or psRPS13 (18); Protein biosynthesis > organelle machinery > mitochondrial ribosome > small ribosomal subunit proteome > component mtRPS14 (1); Protein biosynthesis > organelle machinery > mitochondrial ribosome > small ribosomal subunit proteome > component mtRPS15 (3); Protein biosynthesis > organelle machinery > mitochondrial ribosome > small ribosomal subunit proteome > component mtRPS16 (5); Protein biosynthesis > organelle machinery > mitochondrial ribosome > small ribosomal subunit proteome > component mtRPS17 (6); Protein biosynthesis > organelle machinery > mitochondrial ribosome > small ribosomal subunit proteome > component mtRPS18 (6); Protein biosynthesis > organelle machinery > mitochondrial ribosome > small ribosomal subunit proteome > component mtRPS19 (5); Protein biosynthesis > organelle machinery > mitochondrial ribosome > small ribosomal subunit proteome > component mtRPS21 or psRPS21 (5); Protein biosynthesis > organelle machinery > mitochondrial ribosome > small ribosomal subunit proteome > component mtRPS3 (1); Protein biosynthesis > organelle machinery > mitochondrial ribosome > small ribosomal subunit proteome > component mtRPS4 (8); Protein biosynthesis > organelle machinery > mitochondrial ribosome > small ribosomal subunit proteome > component mtRPS5 (3); Protein biosynthesis > organelle machinery > mitochondrial ribosome > small ribosomal subunit proteome > component mtRPS6 (6); Protein biosynthesis > organelle machinery > mitochondrial ribosome > small ribosomal subunit proteome > component mtRPS7 (11); Protein biosynthesis > organelle machinery > mitochondrial ribosome > small ribosomal subunit proteome > component mtRPS9 (3); Protein biosynthesis > organelle machinery > mitochondrial ribosome > small ribosomal subunit proteome > component mtRPS10 (6); Protein biosynthesis > organelle machinery > mitochondrial ribosome > small ribosomal subunit proteome > component mtRPS11 (7)

Protein biosynthesis > organelle machinery > mitochondrial ribosome > small ribosomal subunit proteome > component mtRPS12 (20):
TraesCS3B03G0921000, LOC123118990, LOC123096777, TraesCSU03G0137900, LOC123090382, TraesCS6B03G0959400, LOC123100134, LOC123100461, TraesCS5A03G0048700, LOC123167353, LOC123099802, LOC123152575, TraesCS7A03G0235400, LOC123044159, TraesCS7B03G1234000, LOC123148301, LOC123137271, LOC123044186, TraesCS3B03G0776000, LOC123055366

Protein biosynthesis > organelle machinery > mitochondrial ribosome > small ribosomal subunit proteome > component mtRPS13 or psRPS13 (18):
- TraesCS7B03G1163700
- TraesCS2D03G0089900
- rp13 (rp13)
- TraesCS6D03G0500300
- LOC123150284 (30S ribosomal protein S13, chloroplastic)
- TraesCS6B03G0508100
- TraesCS7A03G0068000
- TraesCS7B03G0128200
- LOC123090813 (30S ribosomal protein S13, chloroplastic)
- LOC123088411 (30S ribosomal protein S13, chloroplastic)
- TraesCS4B03G0649200
- LOC123087150 (30S ribosomal protein S13, chloroplastic)
- TraesCS6B03G0329900
- TraesCS7D03G1100700
- LOC123083440 (small ribosomal subunit protein S13, mitochondrial)
- TraesCS4B03G0428200
- LOC123095823 (30S ribosomal protein S13, chloroplastic)
- LOC123165813 (30S ribosomal protein S13, chloroplastic)

Protein biosynthesis > organelle machinery > mitochondrial ribosome > small ribosomal subunit proteome > component mtRPS14 (1):
- TraesCS6D03G0311200

Protein biosynthesis > organelle machinery > mitochondrial ribosome > small ribosomal subunit proteome > component mtRPS15 (3):
LOC123145980, LOC123139280, LOC123128832

Protein biosynthesis > organelle machinery > mitochondrial ribosome > small ribosomal subunit proteome > component mtRPS16 (5):
LOC123104242, LOC123112498, LOC123122005, LOC123174551, LOC123180297

Protein biosynthesis > organelle machinery > mitochondrial ribosome > small ribosomal subunit proteome > component mtRPS17 (6):
LOC123119381, LOC123081020, LOC123072862, LOC123063712, LOC123102192, LOC123110359

Protein biosynthesis > organelle machinery > mitochondrial ribosome > small ribosomal subunit proteome > component mtRPS18 (6):
LOC123092653 LOC123181222 LOC123181911 LOC123047222 LOC123122989 LOC123054677

Protein biosynthesis > organelle machinery > mitochondrial ribosome > small ribosomal subunit proteome > component mtRPS19 (5):
- LOC123063713 (ribosomal protein S19, mitochondrial)
- LOC123081021 (ribosomal protein S19, mitochondrial)
- LOC123072863 (ribosomal protein S19, mitochondrial)
- LOC123110377 (ribosomal protein S19, mitochondrial)
- LOC123064628 (ribosomal protein S19, mitochondrial)

Protein biosynthesis > organelle machinery > mitochondrial ribosome > small ribosomal subunit proteome > component mtRPS21 or psRPS21 (5):
LOC123127216, LOC123136814, LOC123144299, LOC123162042, LOC123165845

Protein biosynthesis > organelle machinery > mitochondrial ribosome > small ribosomal subunit proteome > component mtRPS3 (1):
TraesCS6B03G0666000

Protein biosynthesis > organelle machinery > mitochondrial ribosome > small ribosomal subunit proteome > component mtRPS4 (8):
LOC123072342 LOC123138258 TraesCS6D03G0199800 LOC123108325 TraesCSU03G0131100 LOC123045138 TraesCS1B03G0736200 LOC123174778

Protein biosynthesis > organelle machinery > mitochondrial ribosome > small ribosomal subunit proteome > component mtRPS5 (3):
LOC123153812, LOC123157284, TraesCS7D03G1204700

Protein biosynthesis > organelle machinery > mitochondrial ribosome > small ribosomal subunit proteome > component mtRPS6 (6):
LOC123060704, LOC123069270, LOC123077789, LOC123149343, LOC123167728, TraesCS7B03G1087300

Protein biosynthesis > organelle machinery > mitochondrial ribosome > small ribosomal subunit proteome > component mtRPS7 (11):
- LOC123043667 (ribosomal protein S7, mitochondrial-like)
- LOC123045431 (ribosomal protein S7, mitochondrial-like)
- LOC123064972 (ribosomal protein S7, mitochondrial-like)
- LOC123069413 (ribosomal protein S7, mitochondrial-like)
- LOC123078235 (ribosomal protein S7, mitochondrial-like)
- LOC123099727 (ribosomal protein S7, mitochondrial-like)
- LOC123099885 (ribosomal protein S7, mitochondrial-like)
- LOC123106740 (ribosomal protein S7, mitochondrial-like)
- LOC123138405 (ribosomal protein S7, mitochondrial-like)
- LOC123162638 (ribosomal protein S7, mitochondrial-like)
- TraesCS7B03G1346700

Protein biosynthesis > organelle machinery > mitochondrial ribosome > small ribosomal subunit proteome > component mtRPS9 (3):
LOC123187665 LOC123051751 LOC123043880

Protein biosynthesis > organelle machinery > mitochondrial ribosome > small ribosomal subunit proteome > component mtRPS10 (6):
LOC123116002, LOC123146397, LOC123057658, LOC123068648, LOC123073779, LOC123068351

Protein biosynthesis > organelle machinery > mitochondrial ribosome > small ribosomal subunit proteome > component mtRPS11 (7):
LOC123047534 LOC123055341 LOC123072544 LOC123080751 LOC123190434 LOC123191153 TraesCS3A03G1152600
